Lysine degradation - Staphylococcus shinii
KEGG pathway spsd00310
Organism: Staphylococcus shinii (Prokaryotes > Bacteria > Bacilli > Staphylococcus)
Projected from a reference pathway through KEGG orthologs, so not all of it need apply to this organism.
Class: Metabolism > Amino acid metabolism

Reactions
  5-Aminopentanoate <=> 5-Oxopentanoate. 5-Aminopentanoate + 2-Oxoglutarate <=> 5-Oxopentanoate + L-Glutamate (R02274, EC 2.6.1.48). Catalysed by 4-aminobutyrate aminotransferase / (S)-3-amino-2-methylpropionate transaminase / 5-aminovalerate transaminase: gabT (JMB28_01645).
  5-Oxopentanoate <=> Glutarate. 5-Oxopentanoate + NAD+ + H2O <=> Glutarate + NADH + H+ (R02401, EC 1.2.1.20). Catalysed by succinate-semialdehyde dehydrogenase / glutarate-semialdehyde dehydrogenase: JMB28_01040, JMB28_01650.
  Glutaryl-CoA => Crotonoyl-CoA. Glutaryl-CoA + Electron-transferring flavoprotein <=> Crotonoyl-CoA + Reduced electron-transferring flavoprotein + CO2 (R02488, EC 1.3.8.6). Catalysed by glutaryl-CoA dehydrogenase: JMB28_13440.
  Acetoacetyl-CoA => Acetyl-CoA. 2 Acetyl-CoA <=> CoA + Acetoacetyl-CoA (R00238, EC 2.3.1.9). Catalysed by acetyl-CoA C-acetyltransferase: JMB28_11535, JMB28_02280.
  [Dihydrolipoyllysine-residue succinyltransferase] S-glutaryldihydrolipoyllysine => Glutaryl-CoA. Glutaryl-CoA + Enzyme N6-(dihydrolipoyl)lysine <=> CoA + [Dihydrolipoyllysine-residue succinyltransferase] S-glutaryldihydrolipoyllysine (R02571, EC 2.3.1.61). Catalysed by 2-oxoglutarate dehydrogenase E2 component (dihydrolipoamide succinyltransferase): sucB (JMB28_07550).
  Enzyme N6-(dihydrolipoyl)lysine => Enzyme N6-(lipoyl)lysine. Enzyme N6-(dihydrolipoyl)lysine + NAD+ <=> Enzyme N6-(lipoyl)lysine + NADH + H+ (R07618, EC 1.8.1.4). Catalysed by dihydrolipoyl dehydrogenase: lpdA (JMB28_07100), lpdA (JMB28_09200).
  D-Lysine <=> 6-Amino-2-oxohexanoate. D-Lysine + 2-Oxo acid <=> 6-Amino-2-oxohexanoate + D-Amino acid (R02851, EC 2.6.1.21). Catalysed by D-alanine transaminase: dat (JMB28_05990).
  4-Trimethylammoniobutanal => 4-Trimethylammoniobutanoate. 4-Trimethylammoniobutanal + NAD+ + H2O <=> 4-Trimethylammoniobutanoate + NADH + H+ (R03283, EC 1.2.1.3). Catalysed by aldehyde dehydrogenase (NAD+): JMB28_13225, JMB28_04525, JMB28_09565.

Compounds on the reference map, across all species
Acetyl-CoA; 2-Oxoglutarate; Glycine; Succinate; L-Lysine; Thiamin diphosphate; Butanoyl-CoA; Acetoacetate; 2-Oxoadipate; Acetoacetyl-CoA; L-Pipecolate; 5-Aminopentanoate; N6-(L-1,3-Dicarboxypropyl)-L-lysine; (S)-2,3,4,5-Tetrahydropyridine-2-carboxylate; Carnitine; Glutarate; Glutaryl-CoA; D-Lysine; Crotonoyl-CoA; L-2-Aminoadipate; 5-Aminopentanamide; (R)-2-Hydroxyglutarate; (3S)-3,6-Diaminohexanoate; (S)-3-Hydroxybutanoyl-CoA; 4-Trimethylammoniobutanal; 4-Trimethylammoniobutanoate; (3S,5S)-3,5-Diaminohexanoate; Procollagen 5-hydroxy-L-lysine; (3S)-3-Hydroxy-N6,N6,N6-trimethyl-L-lysine; Cadaverine; Protein lysine; N6-Acetyl-L-lysine; 5-Acetamidopentanoate; (S)-2-Hydroxyglutarate; 6-Amino-2-oxohexanoate; 5-Oxopentanoate; 5-Phosphooxy-L-lysine; (S)-5-Amino-3-oxohexanoic acid; N6,N6,N6-Trimethyl-L-lysine; D-Lysopine; L-2-Aminoadipate 6-semialdehyde; Delta1-Piperideine-2-carboxylate; 5-(D-Galactosyloxy)-L-lysine-procollagen; (2R,5S)-2,5-Diaminohexanoate; L-3-Aminobutyryl-CoA; Protein N6-methyl-L-lysine; Protein N6,N6-dimethyl-L-lysine; Protein N6,N6,N6-trimethyl-L-lysine; 6-Acetamido-2-oxohexanoate; 2-Amino-5-oxohexanoate; [Dihydrolipoyllysine-residue succinyltransferase] S-glutaryldihydrolipoyllysine; 5-Aminopentanal; Enzyme N6-(lipoyl)lysine; Enzyme N6-(dihydrolipoyl)lysine; L-Hydroxylysine; 4-Carboxy-1-hydroxybutyryl-ThPP

Related pathways
  Citrate cycle (TCA cycle); Lysine biosynthesis; Biotin metabolism
